AGORA2 Exiguobacterium undae ERR2221363: Transport, extracellular (part 2 of 2)
Organism: Exiguobacterium undae ERR2221363
141 reactions and 135 genes.

66. Glycyl-L-proline transport via ABC system (GLYPROabc)
   ATP [cytosol] + Glycylproline [extracellular space] + H2O [cytosol] → ADP [cytosol] + Glycylproline [cytosol] + H+ [cytosol] + phosphate [cytosol]
   Genes: (ERR2221363.contigs.RAST.CDS.2810 or ERR2221363.contigs.RAST.CDS.143) or (ERR2221363.contigs.RAST.CDS.1779 or ERR2221363.contigs.RAST.CDS.2808) or ERR2221363.contigs.RAST.CDS.2809 or (ERR2221363.contigs.RAST.CDS.2806 or ERR2221363.contigs.RAST.CDS.2397 or ERR2221363.contigs.RAST.CDS.139 or ERR2221363.contigs.RAST.CDS.2803 or ERR2221363.contigs.RAST.CDS.1675 or ERR2221363.contigs.RAST.CDS.1747)
   MetaNetX MNXR27780

67. Glycyl-L-tyrosine transport via ABC system (GLYTYRabc)
   ATP [cytosol] + Glycyl-L-tyrosine [extracellular space] + H2O [cytosol] → ADP [cytosol] + Glycyl-L-tyrosine [cytosol] + H+ [cytosol] + phosphate [cytosol]
   Genes: (ERR2221363.contigs.RAST.CDS.2810 or ERR2221363.contigs.RAST.CDS.143) or (ERR2221363.contigs.RAST.CDS.2808 or ERR2221363.contigs.RAST.CDS.1779) or ERR2221363.contigs.RAST.CDS.2809 or (ERR2221363.contigs.RAST.CDS.2806 or ERR2221363.contigs.RAST.CDS.2397 or ERR2221363.contigs.RAST.CDS.139 or ERR2221363.contigs.RAST.CDS.2803 or ERR2221363.contigs.RAST.CDS.1675 or ERR2221363.contigs.RAST.CDS.1747)
   MetaNetX MNXR29611

68. Glycine Reversible Transport via Proton Symport (GLYt2r)
   Glycine [extracellular space] + H+ [extracellular space] ⇌ Glycine [cytosol] + H+ [cytosol]
   Genes: ERR2221363.contigs.RAST.CDS.451
   MetaNetX MNXR100368

69. H2O Transport via Diffusion (H2Ot)
   H2O [extracellular space] ⇌ H2O [cytosol]
   MetaNetX MNXR98641

70. Heme transport via ABC system (HEMEti), EC 3.6.3.41
   ATP [cytosol] + H2O [cytosol] + Protoheme [extracellular space] → ADP [cytosol] + H+ [cytosol] + Protoheme [cytosol] + phosphate [cytosol]
   Genes: ERR2221363.contigs.RAST.CDS.317 and ERR2221363.contigs.RAST.CDS.316 and ERR2221363.contigs.RAST.CDS.318
   MetaNetX MNXR76153

71. Mercury (Hg+2) ABC transporter (HG2abc)
   ATP [cytosol] + H2O [cytosol] + Hg2+ [cytosol] → ADP [cytosol] + H+ [cytosol] + Hg2+ [extracellular space] + phosphate [cytosol]
   Genes: ERR2221363.contigs.RAST.CDS.2310 or ERR2221363.contigs.RAST.CDS.637 or ERR2221363.contigs.RAST.CDS.2138
   MetaNetX MNXR2956

72. Hypoxanthine Transport (HYXNt)
   Hypoxanthine [extracellular space] ⇌ Hypoxanthine [cytosol]
   Genes: ERR2221363.contigs.RAST.CDS.232
   MetaNetX MNXR100749

73. L-isoleucine reversible transport via proton symport (ILEt2r)
   H+ [extracellular space] + L-isoleucine [extracellular space] ⇌ H+ [cytosol] + L-isoleucine [cytosol]
   Genes: ERR2221363.contigs.RAST.CDS.2833 or ERR2221363.contigs.RAST.CDS.1078
   MetaNetX MNXR3095

74. L-leucine reversible transport via proton symport (LEUt2r)
   H+ [extracellular space] + L-leucine [extracellular space] ⇌ H+ [cytosol] + L-leucine [cytosol]
   Genes: ERR2221363.contigs.RAST.CDS.2833 or ERR2221363.contigs.RAST.CDS.1078
   MetaNetX MNXR3223

75. maltohexaose transport via ABC system (MALTHXabc)
   ATP [cytosol] + H2O [cytosol] + Maltohexaose [extracellular space] → ADP [cytosol] + H+ [cytosol] + Maltohexaose [cytosol] + phosphate [cytosol]
   Genes: (ERR2221363.contigs.RAST.CDS.1934 or ERR2221363.contigs.RAST.CDS.947) or (ERR2221363.contigs.RAST.CDS.1935 or ERR2221363.contigs.RAST.CDS.946) or (ERR2221363.contigs.RAST.CDS.1933 or ERR2221363.contigs.RAST.CDS.948)
   MetaNetX MNXR55687

76. Maltotriose transport via ABC system (MALTTRabc), EC 3.6.3
   ATP [cytosol] + H2O [cytosol] + maltotriose [extracellular space] → ADP [cytosol] + H+ [cytosol] + maltotriose [cytosol] + phosphate [cytosol]
   Genes: (ERR2221363.contigs.RAST.CDS.948 or ERR2221363.contigs.RAST.CDS.1933) and (ERR2221363.contigs.RAST.CDS.947 or ERR2221363.contigs.RAST.CDS.1934) and (ERR2221363.contigs.RAST.CDS.946 or ERR2221363.contigs.RAST.CDS.1935) and unknown gene
   MetaNetX MNXR55689

77. maltose transport via ABC system (MALTabc), EC 3.6.3.19
   ATP [cytosol] + H2O [cytosol] + Maltose [extracellular space] → ADP [cytosol] + H+ [cytosol] + Maltose [cytosol] + phosphate [cytosol]
   Genes: (ERR2221363.contigs.RAST.CDS.2319 and ERR2221363.contigs.RAST.CDS.231 and ERR2221363.contigs.RAST.CDS.2318) or ERR2221363.contigs.RAST.CDS.168 or ((ERR2221363.contigs.RAST.CDS.1934 or ERR2221363.contigs.RAST.CDS.947) and (ERR2221363.contigs.RAST.CDS.1935 or ERR2221363.contigs.RAST.CDS.946) and (ERR2221363.contigs.RAST.CDS.1933 or ERR2221363.contigs.RAST.CDS.948))
   MetaNetX MNXR3403

78. maltose transport via PEP:Pyr PTS (MALTpts)
   Maltose [extracellular space] + Phosphoenolpyruvate [cytosol] → Maltose 6-phosphate [cytosol] + Pyruvate [cytosol]
   Genes: unknown gene and ERR2221363.contigs.RAST.CDS.834 and ERR2221363.contigs.RAST.CDS.834 and ERR2221363.contigs.RAST.CDS.2565
   MetaNetX MNXR3404

79. mannotriose transport via ABC transporter (MANTRabc)
   ATP [cytosol] + H2O [cytosol] + mannotriose (beta-1,4) [extracellular space] → ADP [cytosol] + H+ [cytosol] + mannotriose (beta-1,4) [cytosol] + phosphate [cytosol]

80. mannose transport via ABC transporter (MANabc)
   ATP [cytosol] + H2O [cytosol] + D-Mannose [extracellular space] → ADP [cytosol] + H+ [cytosol] + D-Mannose [cytosol] + phosphate [cytosol]

81. D-mannose transport via PEP:Pyr PTS (MANpts)
   D-Mannose [extracellular space] + Phosphoenolpyruvate [cytosol] → D-Mannose 6-phosphate [cytosol] + Pyruvate [cytosol]
   Genes: unknown genes and ERR2221363.contigs.RAST.CDS.2565 and unknown gene
   MetaNetX MNXR3429

82. melibiose transport via ABC system (import) (MELIBabc)
   ATP [cytosol] + H2O [cytosol] + Melibiose [extracellular space] → ADP [cytosol] + H+ [cytosol] + Melibiose [cytosol] + phosphate [cytosol]

83. L-methionyl-L-alanine transport via ABC system (METALAabc)
   ATP [cytosol] + H2O [cytosol] + L-methionyl-L-alanine [extracellular space] → ADP [cytosol] + H+ [cytosol] + L-methionyl-L-alanine [cytosol] + phosphate [cytosol]
   Genes: (ERR2221363.contigs.RAST.CDS.2810 or ERR2221363.contigs.RAST.CDS.143) or (ERR2221363.contigs.RAST.CDS.2808 or ERR2221363.contigs.RAST.CDS.1779) or ERR2221363.contigs.RAST.CDS.2809 or (ERR2221363.contigs.RAST.CDS.139 or ERR2221363.contigs.RAST.CDS.2803 or ERR2221363.contigs.RAST.CDS.2397 or ERR2221363.contigs.RAST.CDS.1747 or ERR2221363.contigs.RAST.CDS.1675 or ERR2221363.contigs.RAST.CDS.2806)
   MetaNetX MNXR79907

84. D-methionine transport via ABC system (METDabc)
   ATP [cytosol] + H2O [cytosol] + D-Methionine [extracellular space] → ADP [cytosol] + H+ [cytosol] + D-Methionine [cytosol] + phosphate [cytosol]
   Genes: (ERR2221363.contigs.RAST.CDS.1353 or ERR2221363.contigs.RAST.CDS.2530 or ERR2221363.contigs.RAST.CDS.1651 or ERR2221363.contigs.RAST.CDS.1081) and (ERR2221363.contigs.RAST.CDS.1650 or ERR2221363.contigs.RAST.CDS.2531 or ERR2221363.contigs.RAST.CDS.1352 or ERR2221363.contigs.RAST.CDS.1080) and unknown gene
   MetaNetX MNXR3489

85. L-methionine S-oxide transport via ABC system (METSOX1abc)
   ATP [cytosol] + H2O [cytosol] + L-Methionine Sulfoxide [extracellular space] → ADP [cytosol] + H+ [cytosol] + L-Methionine Sulfoxide [cytosol] + phosphate [cytosol]
   Genes: unknown gene and (ERR2221363.contigs.RAST.CDS.2530 or ERR2221363.contigs.RAST.CDS.1353 or ERR2221363.contigs.RAST.CDS.1081 or ERR2221363.contigs.RAST.CDS.1651) and (ERR2221363.contigs.RAST.CDS.1352 or ERR2221363.contigs.RAST.CDS.2531 or ERR2221363.contigs.RAST.CDS.1650 or ERR2221363.contigs.RAST.CDS.1080)
   MetaNetX MNXR3496

86. L-methionine R-oxide transport via ABC system (METSOX2abc)
   ATP [cytosol] + H2O [cytosol] + L-methionine-R-sulfoxide [extracellular space] → ADP [cytosol] + H+ [cytosol] + L-methionine-R-sulfoxide [cytosol] + phosphate [cytosol]
   Genes: unknown gene and (ERR2221363.contigs.RAST.CDS.1353 or ERR2221363.contigs.RAST.CDS.2530 or ERR2221363.contigs.RAST.CDS.1651 or ERR2221363.contigs.RAST.CDS.1081) and (ERR2221363.contigs.RAST.CDS.1650 or ERR2221363.contigs.RAST.CDS.2531 or ERR2221363.contigs.RAST.CDS.1352 or ERR2221363.contigs.RAST.CDS.1080)
   MetaNetX MNXR27805

87. L-methionine transport via ABC system (METabc)
   ATP [cytosol] + H2O [cytosol] + L-methionine [extracellular space] → ADP [cytosol] + H+ [cytosol] + L-methionine [cytosol] + phosphate [cytosol]
   Genes: unknown gene and (ERR2221363.contigs.RAST.CDS.1352 or ERR2221363.contigs.RAST.CDS.2531 or ERR2221363.contigs.RAST.CDS.1650 or ERR2221363.contigs.RAST.CDS.1080) and (ERR2221363.contigs.RAST.CDS.1651 or ERR2221363.contigs.RAST.CDS.1081 or ERR2221363.contigs.RAST.CDS.2530 or ERR2221363.contigs.RAST.CDS.1353)
   MetaNetX MNXR3503

88. mannitol transport via PEP:Pyr PTS (MNLpts)
   D-Mannitol [extracellular space] + Phosphoenolpyruvate [cytosol] → D-Mannitol 1-phosphate [cytosol] + Pyruvate [cytosol]
   Genes: unknown gene and ERR2221363.contigs.RAST.CDS.2565 and unknown genes
   MetaNetX MNXR38088

89. manganese transport via ABC system (MNabc), EC 3.6.3.35
   ATP [cytosol] + H2O [cytosol] + Mn2+ [extracellular space] → ADP [cytosol] + H+ [cytosol] + Mn2+ [cytosol] + phosphate [cytosol]
   Genes: ERR2221363.contigs.RAST.CDS.1386 and ERR2221363.contigs.RAST.CDS.1387 and ERR2221363.contigs.RAST.CDS.1385 and unknown gene
   MetaNetX MNXR19986

90. manganese transport in via proton symport (MNt2)
   H+ [extracellular space] + Mn2+ [extracellular space] → H+ [cytosol] + Mn2+ [cytosol]
   Genes: ERR2221363.contigs.RAST.CDS.1681
   MetaNetX MNXR69476

91. Sodium Proton Antiporter (H:Na Is 1:1) (NAt3_1)
   H+ [extracellular space] + Sodium [cytosol] ⇌ H+ [cytosol] + Sodium [extracellular space]
   Genes: (ERR2221363.contigs.RAST.CDS.1931 or ERR2221363.contigs.RAST.CDS.588) or (ERR2221363.contigs.RAST.CDS.230 or ERR2221363.contigs.RAST.CDS.909 or ERR2221363.contigs.RAST.CDS.584) or ((ERR2221363.contigs.RAST.CDS.584 or ERR2221363.contigs.RAST.CDS.909 or ERR2221363.contigs.RAST.CDS.230) and ERR2221363.contigs.RAST.CDS.2333)
   MetaNetX MNXR101803

92. Transport of Ammonium ion (NH4tb), EC 3.2.1.18
   Ammonium [extracellular space] ⇌ Ammonium [cytosol]
   MetaNetX MNXR82602

93. nitrite transport in via proton symport, reversible (NO2t2r)
   H+ [extracellular space] + Nitrite [extracellular space] ⇌ H+ [cytosol] + Nitrite [cytosol]
   Genes: ERR2221363.contigs.RAST.CDS.2350
   MetaNetX MNXR101984

94. O2 transport in via diffusion (O2t5i)
   O2 [extracellular space] → O2 [cytosol]

95. Octadecanoate transport via proton symport (OCDCAt2)
   H+ [extracellular space] + octadecanoate (n-C18:0) [extracellular space] → H+ [cytosol] + octadecanoate (n-C18:0) [cytosol]
   MetaNetX MNXR3943

96. Oxalate secretion by diffusion (OXAte)
   oxalate(2-) [cytosol] → oxalate(2-) [extracellular space]

97. Lead (Pb+2) ABC transporter (PBt)
   ATP [cytosol] + H2O [cytosol] + Lead [cytosol] → ADP [cytosol] + H+ [cytosol] + Lead [extracellular space] + phosphate [cytosol]
   Genes: ERR2221363.contigs.RAST.CDS.637 or ERR2221363.contigs.RAST.CDS.2138 or ERR2221363.contigs.RAST.CDS.2310
   MetaNetX MNXR94339

98. L-phenylalanine reversible transport via proton symport (PHEt2r)
   H+ [extracellular space] + L-phenylalanine [extracellular space] ⇌ H+ [cytosol] + L-phenylalanine [cytosol]
   Genes: ERR2221363.contigs.RAST.CDS.771 and unknown gene
   MetaNetX MNXR29122

99. phosphate transport via ABC system (PIabc), EC 3.6.3.27
   ATP [cytosol] + H2O [cytosol] + phosphate [extracellular space] → ADP [cytosol] + H+ [cytosol] + 2 phosphate [cytosol]
   Genes: ERR2221363.contigs.RAST.CDS.1115 and ERR2221363.contigs.RAST.CDS.1116 and ERR2221363.contigs.RAST.CDS.1117 and ERR2221363.contigs.RAST.CDS.1114
   MetaNetX MNXR4293

100. PIt6b irreversible (PIt6bi)
   H+ [extracellular space] + phosphate [extracellular space] → H+ [cytosol] + phosphate [cytosol]
   Genes: ERR2221363.contigs.RAST.CDS.825

101. PIt7ir
   3 Sodium [extracellular space] + phosphate [extracellular space] → 3 Sodium [cytosol] + phosphate [cytosol]
   Genes: ERR2221363.contigs.RAST.CDS.1110

102. Diphosphate export via proton symport (PPIt2e)
   H+ [cytosol] + Diphosphate [cytosol] → H+ [extracellular space] + Diphosphate [extracellular space]
   Genes: ERR2221363.contigs.RAST.CDS.825
   MetaNetX MNXR29077

103. 3-phenylpropionate transport via proton symport, reversible (PPPNt2r)
   H+ [extracellular space] + Phenylpropanoate [extracellular space] ⇌ H+ [cytosol] + Phenylpropanoate [cytosol]
   Genes: ERR2221363.contigs.RAST.CDS.2601
   MetaNetX MNXR4411

104. Transport of Proline via Pat4 (PROPAT4te)
   L-proline [extracellular space] ⇌ L-proline [cytosol]
   Genes: ERR2221363.contigs.RAST.CDS.611
   MetaNetX MNXR4457

105. L-proline transport via ABC system (PROabc)
   ATP [cytosol] + H2O [cytosol] + L-proline [extracellular space] → ADP [cytosol] + H+ [cytosol] + phosphate [cytosol] + L-proline [cytosol]
   Genes: ERR2221363.contigs.RAST.CDS.3110 or ERR2221363.contigs.RAST.CDS.2402
   MetaNetX MNXR4453

106. L proline transport in via proton symport (PROt2)
   H+ [extracellular space] + L-proline [extracellular space] → H+ [cytosol] + L-proline [cytosol]
   Genes: ERR2221363.contigs.RAST.CDS.611

107. Na+/Proline-L Symporter (PROt4)
   Sodium [extracellular space] + L-proline [extracellular space] → Sodium [cytosol] + L-proline [cytosol]
   Genes: ERR2221363.contigs.RAST.CDS.3133
   MetaNetX MNXR103197

108. Putrescine-ABC transport (PTRCabc), EC 3.6.3.31
   ATP [cytosol] + H2O [cytosol] + Putrescine [extracellular space] → ADP [cytosol] + H+ [cytosol] + phosphate [cytosol] + Putrescine [cytosol]
   Genes: ERR2221363.contigs.RAST.CDS.1670 and ERR2221363.contigs.RAST.CDS.1667 and ERR2221363.contigs.RAST.CDS.1669 and unknown genes and ERR2221363.contigs.RAST.CDS.1668
   MetaNetX MNXR29076

109. raffinose transport via ABC system (import) (RAFFabc)
   ATP [cytosol] + H2O [cytosol] + Raffinose [extracellular space] → ADP [cytosol] + H+ [cytosol] + phosphate [cytosol] + Raffinose [cytosol]

110. riboflavin transport in via proton symport reversible (RIBFLVt2r)
   H+ [extracellular space] + Riboflavin [extracellular space] ⇌ H+ [cytosol] + Riboflavin [cytosol]
   Genes: ERR2221363.contigs.RAST.CDS.2552
   MetaNetX MNXR4624

111. salicin transport via PEP:Pyr PTS (SALCpts)
   Phosphoenolpyruvate [cytosol] + Salicin [extracellular space] → Pyruvate [cytosol] + Salicin 6-phosphate [cytosol]
   Genes: ERR2221363.contigs.RAST.CDS.2565 and ERR2221363.contigs.RAST.CDS.605 and ERR2221363.contigs.RAST.CDS.605 and ERR2221363.contigs.RAST.CDS.605 and unknown gene
   MetaNetX MNXR55898

112. D sorbitol transport via PEPPyr PTS (SBTpts)
   Phosphoenolpyruvate [cytosol] + D-glucitol [extracellular space] → Pyruvate [cytosol] + D-Sorbitol 6-phosphate [cytosol]
   Genes: unknown genes and ERR2221363.contigs.RAST.CDS.2565 and unknown gene
   MetaNetX MNXR4785

113. L-serine reversible transport via proton symport (SERt2r)
   H+ [extracellular space] + L-serine [extracellular space] ⇌ H+ [cytosol] + L-serine [cytosol]
   Genes: ERR2221363.contigs.RAST.CDS.451
   MetaNetX MNXR104352

114. Siroheme transport via ABC system (SHEMEabc)
   ATP [cytosol] + H2O [cytosol] + Siroheme [extracellular space] → ADP [cytosol] + H+ [cytosol] + phosphate [cytosol] + Siroheme [cytosol]

115. sulfate transport in via proton symport (SO4t2)
   H+ [extracellular space] + sulfate [extracellular space] ⇌ H+ [cytosol] + sulfate [cytosol]
   Genes: ERR2221363.contigs.RAST.CDS.1864 or ERR2221363.contigs.RAST.CDS.626
   MetaNetX MNXR4870

116. spermidine transport via ABC system (SPMDabc), EC 3.6.3.31
   ATP [cytosol] + H2O [cytosol] + Spermidine [extracellular space] → ADP [cytosol] + H+ [cytosol] + phosphate [cytosol] + Spermidine [cytosol]
   Genes: ERR2221363.contigs.RAST.CDS.1670 and ERR2221363.contigs.RAST.CDS.1667 and ERR2221363.contigs.RAST.CDS.1669 and unknown genes and ERR2221363.contigs.RAST.CDS.1668 and unknown gene
   MetaNetX MNXR29075

117. stachyose transport via ABC system (import) (STYSabc)
   ATP [cytosol] + H2O [cytosol] + Stachyose [extracellular space] → ADP [cytosol] + H+ [cytosol] + phosphate [cytosol] + Stachyose [cytosol]

118. succinate transport via proton symport (SUCCt2r)
   H+ [extracellular space] + Succinate [extracellular space] ⇌ H+ [cytosol] + Succinate [cytosol]
   MetaNetX MNXR4949

119. sucrose transport via PEP:Pyr PTS (SUCpts), EC 2.7.1.69
   Phosphoenolpyruvate [cytosol] + Sucrose [extracellular space] → Pyruvate [cytosol] + Sucrose 6-phosphate [cytosol]
   Genes: ERR2221363.contigs.RAST.CDS.836 and unknown gene and ERR2221363.contigs.RAST.CDS.836 and ERR2221363.contigs.RAST.CDS.2565
   MetaNetX MNXR4963

120. sulfate transport via ABC system (SULabc), EC 3.6.3.25
   ATP [cytosol] + H2O [cytosol] + sulfate [extracellular space] → ADP [cytosol] + H+ [cytosol] + phosphate [cytosol] + sulfate [cytosol]
   Genes: ERR2221363.contigs.RAST.CDS.1799 and unknown genes
   MetaNetX MNXR4968

121. thiamine transport via ABC system (THMabc)
   ATP [cytosol] + H2O [cytosol] + Thiamin [extracellular space] → ADP [cytosol] + H+ [cytosol] + phosphate [cytosol] + Thiamin [cytosol]
   Genes: ERR2221363.contigs.RAST.CDS.877 and ERR2221363.contigs.RAST.CDS.878 and unknown gene
   MetaNetX MNXR5051

122. trehalose transport via PEP:Pyr PTS (TREpts), EC 2.7.1.69
   Phosphoenolpyruvate [cytosol] + Trehalose [extracellular space] → Pyruvate [cytosol] + alpha,alpha-Trehalose 6-phosphate [cytosol]
   Genes: ERR2221363.contigs.RAST.CDS.1339 and ERR2221363.contigs.RAST.CDS.2565 and ERR2221363.contigs.RAST.CDS.1339 and unknown gene
   MetaNetX MNXR5126

123. thiosulfate transport via ABC system (TSULabc), EC 3.6.3.25
   ATP [cytosol] + H2O [cytosol] + thiosulfate(2-) [extracellular space] → ADP [cytosol] + H+ [cytosol] + phosphate [cytosol] + thiosulfate(2-) [cytosol]
   Genes: ERR2221363.contigs.RAST.CDS.1799
   MetaNetX MNXR5156

124. L-tyrosine reversible transport via proton symport (TYRt2r)
   H+ [extracellular space] + L-tyrosine [extracellular space] ⇌ H+ [cytosol] + L-tyrosine [cytosol]
   MetaNetX MNXR5180

125. uracil transport in via proton symport (URAt2)
   H+ [extracellular space] + uracil [extracellular space] → H+ [cytosol] + uracil [cytosol]
   Genes: ERR2221363.contigs.RAST.CDS.2918

126. Urea Transport via Facilitate Diffusion (UREAt)
   Urea [extracellular space] ⇌ Urea [cytosol]
   Genes: ERR2221363.contigs.RAST.CDS.1632
   MetaNetX MNXR105156

127. L-valine reversible transport via proton symport (VALt2r)
   H+ [extracellular space] + L-valine [extracellular space] ⇌ H+ [cytosol] + L-valine [cytosol]
   Genes: ERR2221363.contigs.RAST.CDS.1078 or ERR2221363.contigs.RAST.CDS.2833
   MetaNetX MNXR5323

128. xanthine transport in via proton symport (XANt2)
   H+ [extracellular space] + Xanthine [extracellular space] → H+ [cytosol] + Xanthine [cytosol]
   Genes: ERR2221363.contigs.RAST.CDS.738 or ERR2221363.contigs.RAST.CDS.1590 or ERR2221363.contigs.RAST.CDS.840

129. zinc transport via ABC system (ZNabc), EC 3.6.3.5
   ATP [cytosol] + H2O [cytosol] + Zinc [extracellular space] → ADP [cytosol] + H+ [cytosol] + phosphate [cytosol] + Zinc [cytosol]
   Genes: ERR2221363.contigs.RAST.CDS.2033 and ERR2221363.contigs.RAST.CDS.2032 and (ERR2221363.contigs.RAST.CDS.1452 or ERR2221363.contigs.RAST.CDS.1588)
   MetaNetX MNXR5385

130. Major Facilitator(MFS) TCDB:2.A.1.14.6 (r2137)
   Chloride [extracellular space] ⇌ Chloride [cytosol]
   MetaNetX MNXR1218

131. Copper transport via ABC system (Cuabc), EC 3.6.3.4
   ATP [cytosol] + Cu2+ [extracellular space] + H2O [cytosol] → ADP [cytosol] + Cu2+ [cytosol] + H+ [cytosol] + phosphate [cytosol]
   Genes: ERR2221363.contigs.RAST.CDS.637 or ERR2221363.contigs.RAST.CDS.2138 or ERR2221363.contigs.RAST.CDS.2310
   MetaNetX MNXR19990

132. Copper export via ATPase (Cut1), EC 3.6.3, 3.6.3.4
   ATP [cytosol] + Cu2+ [cytosol] + H2O [cytosol] → ADP [cytosol] + Cu2+ [extracellular space] + H+ [cytosol] + phosphate [cytosol]
   Genes: ERR2221363.contigs.RAST.CDS.637 or ERR2221363.contigs.RAST.CDS.2138 or ERR2221363.contigs.RAST.CDS.2310
   MetaNetX MNXR19990

133. H+/K+ Gastric/Non-Gastric P-ATPase And ABC ATPase (HKt), EC 3.6.3.10, 3.6.3.12
   ATP [cytosol] + H2O [cytosol] + potassium [extracellular space] → ADP [cytosol] + H+ [extracellular space] + potassium [cytosol] + phosphate [cytosol]
   Genes: ERR2221363.contigs.RAST.CDS.1642 or ERR2221363.contigs.RAST.CDS.1641 or ERR2221363.contigs.RAST.CDS.1643
   MetaNetX MNXR100657

134. potassium transport via uniport reversible (facilitated diffusion) (Kt1r)
   potassium [extracellular space] ⇌ potassium [cytosol]
   MetaNetX MNXR3189

135. potassium proton antiporter irreversible (Kt3)
   H+ [extracellular space] + potassium [cytosol] → H+ [cytosol] + potassium [extracellular space]
   Genes: ERR2221363.contigs.RAST.CDS.2436 or ERR2221363.contigs.RAST.CDS.2849

136. L-lysine reversible transport via proton symport (LYSt2r)
   H+ [extracellular space] + L-lysine [extracellular space] ⇌ H+ [cytosol] + L-lysine [cytosol]
   Genes: ERR2221363.contigs.RAST.CDS.758
   MetaNetX MNXR3355

137. L-lysine transport out via proton antiport (cytoplasm to extracellular) (LYSt3)
   H+ [extracellular space] + L-lysine [cytosol] → H+ [cytosol] + L-lysine [extracellular space]
   Genes: ERR2221363.contigs.RAST.CDS.108

138. magnesium transport via ABC system (MG2abc), EC 3.6.3.2
   ATP [cytosol] + H2O [cytosol] + magnesium [extracellular space] → ADP [cytosol] + H+ [cytosol] + magnesium [cytosol] + phosphate [cytosol]
   MetaNetX MNXR3513

139. magnesium transport in/out via permease (no H+) (MGt5)
   magnesium [cytosol] ⇌ magnesium [extracellular space]
   Genes: ERR2221363.contigs.RAST.CDS.149 or ERR2221363.contigs.RAST.CDS.1790 or ERR2221363.contigs.RAST.CDS.37
   MetaNetX MNXR3516

140. D-ribose transport out via ABC system (RIBABCte)
   ATP [cytosol] + H2O [cytosol] + D-ribose [cytosol] → ADP [cytosol] + H+ [cytosol] + phosphate [cytosol] + D-ribose [extracellular space]
   Genes: (ERR2221363.contigs.RAST.CDS.2124 or ERR2221363.contigs.RAST.CDS.2486) and (ERR2221363.contigs.RAST.CDS.2123 or ERR2221363.contigs.RAST.CDS.2487) and ERR2221363.contigs.RAST.CDS.2488 and ERR2221363.contigs.RAST.CDS.2485
   MetaNetX MNXR69860

141. D-ribose transport via ABC system (RIBabc), EC 3.6.3.17
   ATP [cytosol] + H2O [cytosol] + D-ribose [extracellular space] → ADP [cytosol] + H+ [cytosol] + phosphate [cytosol] + D-ribose [cytosol]
   Genes: ERR2221363.contigs.RAST.CDS.2488 and (ERR2221363.contigs.RAST.CDS.2486 or ERR2221363.contigs.RAST.CDS.2124) and (ERR2221363.contigs.RAST.CDS.2123 or ERR2221363.contigs.RAST.CDS.2487) and ERR2221363.contigs.RAST.CDS.2485
   MetaNetX MNXR69860